Amino acids and related molecules in Lactobacillus malefermentans DSM 5705 KCTC 3548
Subsystem of EMBL GEMs Lactobacillus malefermentans DSM 5705 KCTC 3548, a genome-scale metabolic model of Lactobacillus malefermentans DSM 5705 KCTC 3548. It holds 10 reactions and 7 genes.
The model file names no subsystems; reactions are grouped by the subsystem or pathway that their identifiers have in BiGG, VMH, KEGG or MetaCyc, so a group may be only a fragment of its pathway.

1. Acetylornithine deacetylase, EC 3.5.1.14, 3.5.1.16
   N2-Acetyl-L-ornithine + H2O -> Acetate + L Ornithine  (cytosol)
   Genes: WP_010620410.1

2. N6 acetyl LL 2 6 diaminoheptanedioate amidohydrolase
   H2O + N6 Acetyl LL 2 6 diaminopimelate <-> LL-2,6-Diaminoheptanedioate + Acetate  (cytosol)
   Genes: WP_010620403.1

3. Ornithine transacetylase, EC 2.3.1.35
   N2-Acetyl-L-ornithine + L-Glutamate <-> N-Acetyl-L-glutamate + L Ornithine  (cytosol)

4. Tetrahydrodipicolinate acetyltransferase, EC 2.3.1.-, 2.3.1.89
   Acetyl-CoA + H2O + 2,3,4,5-Tetrahydrodipicolinate -> CoA + N Acetyl L 2 amino 6 oxopimelate  (cytosol)
   Genes: WP_010620404.1

5. Acetyl L L diaminopimelate aminotransferase
   L-Glutamate + N Acetyl L 2 amino 6 oxopimelate -> 2-Oxoglutarate + N6 Acetyl LL 2 6 diaminopimelate  (cytosol)
   Genes: WP_081483989.1

6. Tryptophanase  L cysteine, EC 4.4.1.1, 4.4.1.28, 4.4.1.8
   L-Cysteine + H2O -> H+ + Hydrogen sulfide + Ammonium + Pyruvate  (cytosol)
   Genes: WP_010619107.1

7. L methionine R oxide reductase  trdrd
   Reduced thioredoxin + L methionine R oxide -> H2O + L-Methionine + Oxidized thioredoxin  (cytosol)
   Genes: WP_010619814.1

8. L methionine R oxide  H2O2
   Hydrogen peroxide + L-Methionine -> H2O + L methionine R oxide  (cytosol)
   Genes: WP_010619814.1

9. L methionine S oxide reductase  H2O2
   Hydrogen peroxide + L-Methionine -> H2O + L Methionine S oxide  (cytosol)
   Genes: WP_010619815.1

10. L methionine S oxide reductase  trdrd, EC 1.8.4.13, 1.8.4.14
   Reduced thioredoxin + L Methionine S oxide -> H2O + L-Methionine + Oxidized thioredoxin  (cytosol)
   Genes: WP_010619815.1

Genes: WP_010620410.1, WP_010620403.1, WP_010620404.1, WP_081483989.1, WP_010619814.1, WP_010619815.1, WP_010619107.1